# Folate biosynthesis - Leptinotarsa decemlineata (Colorado potato beetle)
KEGG pathway ldc00790
Organism: Leptinotarsa decemlineata (Colorado potato beetle) (Eukaryotes > Animals > Insects > Coleoptera)
Projected from a reference pathway through KEGG orthologs, so not all of it need apply to this organism.
Class: Metabolism > Metabolism of cofactors and vitamins

Tetrahydrobiopterin biosynthesis, GTP => BH4 (module M00842, complete in this genome):
1. GTP => Formamidopyrimidine nucleoside triphosphate. GTP + H2O <=> Formamidopyrimidine nucleoside triphosphate (R00428, EC 3.5.4.16). Catalysed by GTP cyclohydrolase IA: Pu (111501832).
2. Formamidopyrimidine nucleoside triphosphate => 2,5-Diaminopyrimidine nucleoside triphosphate. Formamidopyrimidine nucleoside triphosphate + H2O <=> 2,5-Diaminopyrimidine nucleoside triphosphate + Formate (R05046, EC 3.5.4.16). Catalysed by GTP cyclohydrolase IA: Pu.
3. 2,5-Diaminopyrimidine nucleoside triphosphate <=> 2,5-Diamino-6-(5'-triphosphoryl-3',4'-trihydroxy-2'-oxopentyl)-amino-4-oxopyrimidine (R05048, EC 3.5.4.16). Catalysed by GTP cyclohydrolase IA: Pu.
4. 2,5-Diamino-6-(5'-triphosphoryl-3',4'-trihydroxy-2'-oxopentyl)-amino-4-oxopyrimidine => 7,8-Dihydroneopterin 3'-triphosphate. 7,8-Dihydroneopterin 3'-triphosphate + H2O <=> 2,5-Diamino-6-(5'-triphosphoryl-3',4'-trihydroxy-2'-oxopentyl)-amino-4-oxopyrimidine (R04639, EC 3.5.4.16). Catalysed by GTP cyclohydrolase IA: Pu.
5. 7,8-Dihydroneopterin 3'-triphosphate => 6-Pyruvoyltetrahydropterin. 7,8-Dihydroneopterin 3'-triphosphate <=> 6-Pyruvoyltetrahydropterin + Triphosphate (R04286, EC 4.2.3.12). Catalysed by 6-pyruvoyltetrahydropterin/6-carboxytetrahydropterin synthase: purple (111506792).
6. 6-Pyruvoyltetrahydropterin => Tetrahydrobiopterin. Tetrahydrobiopterin + 2 NADP+ <=> 6-Pyruvoyltetrahydropterin + 2 NADPH + 2 H+ (R08208, EC 1.1.1.153). Catalysed by sepiapterin reductase: Sptr (111511716).

Molybdenum cofactor biosynthesis, GTP => molybdenum cofactor (module M00880, complete in this genome):
1. GTP => (8S)-3',8-Cyclo-7,8-dihydroguanosine 5'-triphosphate. GTP + S-Adenosyl-L-methionine + Reduced acceptor <=> (8S)-3',8-Cyclo-7,8-dihydroguanosine 5'-triphosphate + 5'-Deoxyadenosine + L-Methionine + Acceptor (R09394, EC 4.1.99.22). Catalysed by GTP 3',8-cyclase / cyclic pyranopterin monophosphate synthase: 111514132.
2. (8S)-3',8-Cyclo-7,8-dihydroguanosine 5'-triphosphate => Precursor Z. (8S)-3',8-Cyclo-7,8-dihydroguanosine 5'-triphosphate + H2O <=> Precursor Z + Diphosphate (R11372, EC 4.6.1.17). Catalysed by GTP 3',8-cyclase / cyclic pyranopterin monophosphate synthase: 111514132.
3. Precursor Z => Molybdopterin. Precursor Z + 2 Thiocarboxy-[sulfur-carrier protein] <=> Molybdopterin + 2 Sulfur-carrier protein (R09395, EC 2.8.1.12). Catalysed by molybdopterin synthase catalytic subunit: Mocs2B (111510790).
4. Molybdopterin => Adenylated molybdopterin. ATP + Molybdopterin <=> Diphosphate + Adenylated molybdopterin (R09726, EC 2.7.7.75). Catalysed by gephyrin: cin (111518029).
5. Adenylated molybdopterin => Molybdoenzyme molybdenum cofactor. Adenylated molybdopterin + Molybdate <=> Molybdoenzyme molybdenum cofactor + AMP + H2O (R09735, EC 2.10.1.1). Catalysed by gephyrin: cin.

Tetrahydrofolate biosynthesis, GTP => THF (module M00126, partly present):
1. GTP => Formamidopyrimidine nucleoside triphosphate. Reaction R00428 (Pu), as in step 1 of module M00842.
2. Formamidopyrimidine nucleoside triphosphate => 2,5-Diaminopyrimidine nucleoside triphosphate. Reaction R05046 (Pu), as in step 2 of module M00842.
3. 2,5-Diaminopyrimidine nucleoside triphosphate => 2,5-Diamino-6-(5'-triphosphoryl-3',4'-trihydroxy-2'-oxopentyl)-amino-4-oxopyrimidine. Reaction R05048 (Pu), as in step 3 of module M00842.
4. 2,5-Diamino-6-(5'-triphosphoryl-3',4'-trihydroxy-2'-oxopentyl)-amino-4-oxopyrimidine => 7,8-Dihydroneopterin 3'-triphosphate. Reaction R04639 (Pu), as in step 4 of module M00842.
5. 7,8-Dihydroneopterin 3'-triphosphate => Dihydroneopterin phosphate. Reaction R04638. No gene is listed for this step.
6. Dihydroneopterin phosphate => 7,8-Dihydroneopterin. Reaction R04621. No gene is listed for this step.
  Alternative to steps 5-6: 7,8-Dihydroneopterin 3'-triphosphate => 7,8-Dihydroneopterin. 7,8-Dihydroneopterin 3'-triphosphate + 3 H2O <=> 7,8-Dihydroneopterin + 3 Orthophosphate (R04620, EC 3.1.3.1). Catalysed by alkaline phosphatase: Alp12 (111510429), 111515419.
7. 7,8-Dihydroneopterin => 6-(Hydroxymethyl)-7,8-dihydropterin. Reaction R03504. No gene is listed for this step.
8. 6-(Hydroxymethyl)-7,8-dihydropterin => 6-Hydroxymethyl-7,8-dihydropterin diphosphate. Reaction R03503. No gene is listed for this step.
9. From the product of step 7: 6-(Hydroxymethyl)-7,8-dihydropterin => Dihydropteroate. Reaction R03066. No gene is listed for this step.
10. From the product of step 8: 6-Hydroxymethyl-7,8-dihydropterin diphosphate => Dihydropteroate. Reaction R03067. No gene is listed for this step.
11. Dihydropteroate => Dihydrofolate. ATP + Dihydropteroate + L-Glutamate <=> ADP + Orthophosphate + Dihydrofolate (R02237, EC 6.3.2.17). Catalysed by folylpolyglutamate synthase: Fpgs1 (111518004).
12. Dihydrofolate <=> Tetrahydrofolate. Tetrahydrofolate + NAD+ <=> Dihydrofolate + NADH + H+ (R00936, EC 1.5.1.3). Catalysed by dihydrofolate reductase: Dhfr (111518088). Alternatively: Tetrahydrofolate + NADP+ <=> Dihydrofolate + NADPH + H+ (R00939, EC 1.5.1.3). Catalysed by dihydrofolate reductase: Dhfr.

Further reactions:
  7,8-Dihydroneopterin 3'-triphosphate => 6-Carboxy-5,6,7,8-tetrahydropterin. 7,8-Dihydroneopterin 3'-triphosphate + H2O <=> 6-Carboxy-5,6,7,8-tetrahydropterin + Acetaldehyde + Triphosphate (R09959, EC 4.1.2.50). Catalysed by 6-pyruvoyltetrahydropterin/6-carboxytetrahydropterin synthase: purple.
  Dihydrofolate <=> Folate. Dihydrofolate + NAD+ <=> Folate + NADH + H+ (R02235, EC 1.5.1.3). Catalysed by dihydrofolate reductase: Dhfr.
  Folate => Tetrahydrofolate. Tetrahydrofolate + 2 NAD+ <=> Folate + 2 NADH + 2 H+ (R00937, EC 1.5.1.3). Catalysed by dihydrofolate reductase: Dhfr.
  Tetrahydrofolate <=> THF-L-glutamate. ATP + Tetrahydrofolate + L-Glutamate <=> ADP + Orthophosphate + THF-L-glutamate (R00942, EC 6.3.2.17). Catalysed by folylpolyglutamate synthase: Fpgs1.
  Folate => Tetrahydrofolate. Tetrahydrofolate + 2 NADP+ <=> Folate + 2 NADPH + 2 H+ (R00940, EC 1.5.1.3). Catalysed by dihydrofolate reductase: Dhfr.
  Dihydrofolate <=> Folate. Dihydrofolate + NADP+ <=> Folate + NADPH + H+ (R02236, EC 1.5.1.3). Catalysed by dihydrofolate reductase: Dhfr.
  6-Pyruvoyltetrahydropterin => 6-Lactoyl-5,6,7,8-tetrahydropterin. 6-Lactoyl-5,6,7,8-tetrahydropterin + NADP+ <=> 6-Pyruvoyltetrahydropterin + NADPH + H+ (R04285, EC 1.1.1.184, 1.1.1.21). Catalysed by aldehyde reductase: 111517542, 111517546, 111517554, 111517556, 111517557; carbonyl reductase 1: 111514598, 111516230.
  6-Lactoyl-5,6,7,8-tetrahydropterin => Tetrahydrobiopterin. Tetrahydrobiopterin + NADP+ <=> 6-Lactoyl-5,6,7,8-tetrahydropterin + NADPH + H+ (R01813, EC 1.1.1.153). Catalysed by sepiapterin reductase: Sptr.
  Tetrahydrobiopterin => 4a-Hydroxytetrahydrobiopterin. L-Phenylalanine + Tetrahydrobiopterin + Oxygen <=> L-Tyrosine + 4a-Hydroxytetrahydrobiopterin (R07211, EC 1.14.16.1). Catalysed by phenylalanine-4-hydroxylase: 111507912, 111507914.
  4a-Hydroxytetrahydrobiopterin => Dihydrobiopterin. 4a-Hydroxytetrahydrobiopterin <=> Dihydrobiopterin + H2O (R04734, EC 4.2.1.96). Catalysed by 4a-hydroxytetrahydrobiopterin dehydratase: Pcd (111504480).
  Dihydrobiopterin <=> Tetrahydrobiopterin. Dihydrobiopterin + NADH + H+ <=> Tetrahydrobiopterin + NAD+ (R01793, EC 1.5.1.34). Catalysed by dihydropteridine reductase: Dhpr (111512531).
  Tetrahydrobiopterin => 4a-Hydroxytetrahydrobiopterin. L-Tyrosine + Tetrahydrobiopterin + Oxygen <=> 3,4-Dihydroxy-L-phenylalanine + 4a-Hydroxytetrahydrobiopterin (R07212, EC 1.14.16.2). Catalysed by tyrosine 3-monooxygenase: ple (111515317).
  Tetrahydrobiopterin => 4a-Hydroxytetrahydrobiopterin. L-Tryptophan + Tetrahydrobiopterin + Oxygen <=> 5-Hydroxy-L-tryptophan + 4a-Hydroxytetrahydrobiopterin (R07213, EC 1.14.16.4). Catalysed by tryptophan 5-monooxygenase: Trhn (111504779).
  Dihydrobiopterin <=> Tetrahydrobiopterin. Dihydrobiopterin + NADPH + H+ <=> Tetrahydrobiopterin + NADP+ (R01794, EC 1.5.1.34). Catalysed by dihydropteridine reductase: Dhpr.
  7,8-Dihydrobiopterin => Tetrahydrobiopterin. Tetrahydrobiopterin + NADP+ <=> 7,8-Dihydrobiopterin + NADPH + H+ (R11765, EC 1.5.1.3). Catalysed by dihydrofolate reductase: Dhfr.
  Sepiapterin => 7,8-Dihydrobiopterin. 7,8-Dihydrobiopterin + NADP+ <=> Sepiapterin + NADPH + H+ (R02975, EC 1.1.1.153, 1.1.1.184). Catalysed by sepiapterin reductase: Sptr; carbonyl reductase 1: 111514598, 111516230.
  6-Pyruvoyltetrahydropterin => 6-(1'-Hydroxy-2'-oxopropyl)-tetrahydropterin. 6-(1'-Hydroxy-2'-oxopropyl)-tetrahydropterin + NADP+ <=> 6-Pyruvoyltetrahydropterin + NADPH + H+ (R11763, EC 1.1.1.153). Catalysed by sepiapterin reductase: Sptr.
  6-(1'-Hydroxy-2'-oxopropyl)-tetrahydropterin => Tetrahydrobiopterin. Tetrahydrobiopterin + NADP+ <=> 6-(1'-Hydroxy-2'-oxopropyl)-tetrahydropterin + NADPH + H+ (R11764, EC 1.1.1.21). Catalysed by aldehyde reductase: 111517542, 111517546, 111517554, 111517556, 111517557.
  THF-polyglutamate <=> THF-polyglutamate. ATP + THF-polyglutamate(n) + L-Glutamate <=> ADP + Orthophosphate + THF-polyglutamate(n+1) (R04241, EC 6.3.2.17). Catalysed by folylpolyglutamate synthase: Fpgs1.
  THF-polyglutamate => Tetrahydrofolate. THF-polyglutamate + (n-1) H2O <=> Tetrahydrofolate + (n-1) L-Glutamate (R04242, EC 3.4.19.9). Catalysed by gamma-glutamyl hydrolase: 111514295.

Modules complete in this genome:
  Tetrahydrobiopterin biosynthesis, GTP => BH4 (M00842)
  Molybdenum cofactor biosynthesis, GTP => molybdenum cofactor (M00880)
